L-lysine biosynthesis via DAP pathway in Prevotella communis

Class: Amino-acid biosynthesis. Proteins placed by automatic annotation (unreviewed entries).

Sub-pathway: (S)-tetrahydrodipicolinate from L-aspartate
Step 1 of 4: aspartate kinase (EC 2.7.2.4). Genes: SAMN04487901_11555 (A0A1H0J037)
  L-aspartate + ATP = 4-phospho-L-aspartate + ADP [RHEA:23776]
Step 1 of 4: aspartate kinase (EC 2.7.2.4); homoserine dehydrogenase (EC 1.1.1.3). Genes: SAMN04487901_11060 (A0A1G7XDG5)
  L-aspartate + ATP = 4-phospho-L-aspartate + ADP [RHEA:23776]
  L-homoserine + NAD(+) = L-aspartate 4-semialdehyde + NADH + H(+) [RHEA:15757]
  L-homoserine + NADP(+) = L-aspartate 4-semialdehyde + NADPH + H(+) [RHEA:15761]
Step 2 of 4: aspartate-semialdehyde dehydrogenase (EC 1.2.1.11). Genes: asd (SAMN04487901_103168, A0A1G7TY94)
  L-aspartate 4-semialdehyde + phosphate + NADP(+) = 4-phospho-L-aspartate + NADPH + H(+) [RHEA:24284]
Step 3 of 4: 4-hydroxy-tetrahydrodipicolinate synthase (EC 4.3.3.7). Genes: dapA (SAMN04487901_11173, A0A1H0ELA7)
  L-aspartate 4-semialdehyde + pyruvate = (2S,4S)-4-hydroxy-2,3,4,5-tetrahydrodipicolinate + H2O + H(+) [RHEA:34171]

Sub-pathway: DL-2,6-diaminopimelate from (S)-tetrahydrodipicolinate
Step 1 of 1: diaminopimelate dehydrogenase (EC 1.4.1.16). Genes: SAMN04487901_10398 (A0A1H0EXD8)
  meso-2,6-diaminopimelate + NADP(+) + H2O = (S)-2-amino-6-oxoheptanedioate + NH4(+) + NADPH + H(+) [RHEA:13561]

Sub-pathway: LL-2,6-diaminopimelate from (S)-tetrahydrodipicolinate (aminotransferase route)
Step 1 of 1: LL-diaminopimelate aminotransferase (EC 2.6.1.83). Genes: dapL (SAMN04487901_10663, A0A1G7VPB0)
  (2S,6S)-2,6-diaminopimelate + 2-oxoglutarate = (S)-2,3,4,5-tetrahydrodipicolinate + L-glutamate + H2O + H(+) [RHEA:23988]

Sub-pathway: DL-2,6-diaminopimelate from LL-2,6-diaminopimelate
Step 1 of 1: diaminopimelate epimerase (EC 5.1.1.7). Genes: dapF (SAMN04487901_10662, A0A1G7VQ81)
  (2S,6S)-2,6-diaminopimelate = meso-2,6-diaminopimelate [RHEA:15393]

Sub-pathway: L-lysine from DL-2,6-diaminopimelate
Step 1 of 1: diaminopimelate decarboxylase (EC 4.1.1.20). Genes: lysA (SAMN04487901_11554, A0A1H0IZM6)
  meso-2,6-diaminopimelate + H(+) = L-lysine + CO2 [RHEA:15101]
